Organism: Hymenobacter wooponensis. Proteins placed by automatic annotation (unreviewed entries).

Member: anhydro-N-acetylmuramic acid kinase (EC 2.7.1.170). Genes: anmK (EU557_07165, A0A4Z0MPZ0)
  1,6-anhydro-N-acetyl-beta-muramate + ATP + H2O = N-acetyl-D-muramate 6-phosphate + ADP + H(+) [RHEA:24952]

Pathway: peptidoglycan recycling (cell wall biogenesis) in Hymenobacter wooponensis.
